Organism: Calotropis gigantea
Source: CgiganteaCyc enzyme list, placed on PMN pathways by enzyme name (computationally predicted pathway/genome database)

Reaction steps:
1. pyruvate + phosphate + ATP <=> H+ + phosphoenolpyruvate + AMP + diphosphate (EC 2.7.9.1)
   enzyme: pyruvate phosphate dikinase, encoded by CAL_G016399
2. phosphoenolpyruvate + hydrogen carbonate => phosphate + oxaloacetate (EC 4.1.1.31)
   enzyme: phosphoenolpyruvate carboxylase, encoded by CAL_G014495, CAL_G012093, CAL_G009321
3. acetyl-CoA + H2O + oxaloacetate => citrate + coenzyme A + H+ (EC 2.3.3.3, 2.3.3.16, 2.3.3.1)
   enzyme: citrate synthase, encoded by CAL_G014758, CAL_G015894, CAL_G009092
4. citrate <=> cis-aconitate + H2O (EC 4.2.1.3)
   enzyme: aconitase, encoded by CAL_G013847, CAL_G017009
5. cis-aconitate + H2O <=> D-threo-isocitrate (EC 4.2.1.3)
   enzyme: aconitase, encoded by CAL_G013847, CAL_G017009
6. D-threo-isocitrate + NADP+ <=> 2-oxoglutarate + CO2 + NADPH (EC 1.1.1.42)
   enzyme: isocitrate dehydrogenase, encoded by CAL_G001972, CAL_G009117, CAL_G000137, CAL_G010486, CAL_G007957, CAL_G009694
7. NAD+ + D-threo-isocitrate => 2-oxoglutarate + NADH + CO2 (EC 1.1.1.286, 1.1.1.41)
   enzyme: isocitrate dehydrogenase, encoded by CAL_G001972, CAL_G009117, CAL_G000137, CAL_G010486, CAL_G007957, CAL_G009694
   follows step 5
8. 2-oxoglutarate + L-glutamine + 2 reduced ferredoxin [iron-sulfur] cluster + 2 H+ => 2 L-glutamate + 2 oxidized ferredoxin [iron-sulfur] cluster (EC 1.4.7.1)
   enzyme: glutamate dehydrogenase (ferredoxin), encoded by CAL_G000414
   follows step 6
9. ammonium + L-glutamate + ATP => H+ + L-glutamine + ADP + phosphate (EC 6.3.1.2)
   enzyme: glutamine synthetase, encoded by CAL_G000072, CAL_G016400, CAL_G005032, CAL_G009731

Genes (20): CAL_G016399, CAL_G014495, CAL_G012093, CAL_G009321, CAL_G014758, CAL_G015894, CAL_G009092, CAL_G013847, CAL_G017009, CAL_G001972, CAL_G009117, CAL_G000137, CAL_G010486, CAL_G007957, CAL_G009694, CAL_G000414, CAL_G000072, CAL_G016400, CAL_G005032, CAL_G009731

The pathway described above is: L-glutamine biosynthesis III

Identifier: PWY-6549
Synonyms: L-glutamine biosynthesis (nitrogen remobilization from senescing leaves); glutamine biosynthesis (nitrogen remobilization from senescing leaves)
Pathway class: L-glutamine Biosynthesis
Linked pathways: pyruvate -> alanine degradation III
Evidence in the reference record: experimental
References: PMID 20202167

Summary (from the reference record of this pathway):
General Background In plants, the protein levels in seeds influence seed survival in natural settings and help determine the seeds' nutritional value and processing properties when they are grown for human and animal consumption. A large fraction of this protein content may be derived from the remobilization of nitrogen from proteins in senescing leaves [PMID 11244107, 16690166, 17244043]. This nitrogen can be transported in the form of amino acids, prinicipally glutamine, through the phloem. Improving the efficiency of this process could lead to the production of seed-based crops with higher protein levels [PMID 20202167]. One of the enzymes in this pathway, pyruvate, orthodiphosphate dikinase (PPDK), plays a prominent role in photosynthesis in C4 plants such as Zea mays (maize), yet it is also expressed in C3 plants, such as Arabidopsis thaliana col. This pathway may help to explain the physiological function of PPDK in C3 plants [PMID 20202167]. Interestingly, in all plant species studied to date, both a cytosolic and a chloroplastic isoform of the PPDK enzyme are generated from alternative promoters upstream of the same chromosomal locus. Over-expression of the cytosolic form of this enzyme in Arabidopsis during senescence can lead to an increase in seed weight and seed nitrogen content indicating that this form of the enzyme may be important for nitrogen remobilization [PMID 20202167]. About This Pathway Portions of this pathway likely occurs in several subcellular compartments, notably, the cytosol, mitochondria, and chloroplast. The pyruvate that initally feeds into this pathway may be derived from the deamination of some amino acids, such as threonine, glycine, serine, alanine, and cysteine. Starting with pyruvate, after the sequential activities of cytosolic PPDK and PEP carboxylase, the oxaloacetate (OAA) produced can flow into the TCA cycle in the mitochondria where it can be converted to citrate. The citrate may be metabolized in the mitochondria or the cytosol by aconitase. The subsequent transformation of isocitrate into 2-oxoglutarate can be catalyzed by NAD+-dependent isocitrate dehydrogenase in the mitochondria [PMID 16527867] or by NADP+-dependent isocitrate dehydrogenase in the cytosol [PMID 20199623, 20202167]. In the chloroplast, this 2-oxoglutarate carbon skeleton can then be transformed into a nitrogen-transporting amino acid by the activities of glutamate synthase and glutamine synthase. The resulting L-glutamine can then be exported to seeds through the phloem [PMID 20202167].
